Glycolysis in Sphingomonas parva (ex Maeng et al. 2020)

Class: Carbohydrate degradation. Proteins placed by automatic annotation (unreviewed entries).

Sub-pathway: D-glyceraldehyde 3-phosphate and glycerone phosphate from D-glucose
Step 2 of 4: glucose-6-phosphate isomerase (EC 5.3.1.9). Genes: pgi (E2493_15630, A0A4Y8ZMR8)
  alpha-D-glucose 6-phosphate = beta-D-fructose 6-phosphate [RHEA:11816]

Sub-pathway: D-glyceraldehyde 3-phosphate from glycerone phosphate
Step 1 of 1: triose-phosphate isomerase (EC 5.3.1.1). Genes: tpiA (E2493_15535, A0A4Y8ZPU3)
  D-glyceraldehyde 3-phosphate = dihydroxyacetone phosphate [RHEA:18585]

Sub-pathway: pyruvate from D-glyceraldehyde 3-phosphate
Step 2 of 5: phosphoglycerate kinase (EC 2.7.2.3). Genes: pgk (E2493_15045, A0A4Y8ZSH6)
  (2R)-3-phosphoglycerate + ATP = (2R)-3-phospho-glyceroyl phosphate + ADP [RHEA:14801]
Step 3 of 5: phosphoglycerate mutase (2,3-diphosphoglycerate-dependent) (EC 5.4.2.11); phosphoglycerate mutase (2,3-diphosphoglycerate-independent) (EC 5.4.2.12). Genes: gpmA (E2493_01555, A0A4Y8ZVL5)
  (2R)-2-phosphoglycerate = (2R)-3-phosphoglycerate [RHEA:15901]
Step 4 of 5: phosphopyruvate hydratase (EC 4.2.1.11). Genes: eno (E2493_00550, A0A4Y8ZXH1)
  (2R)-2-phosphoglycerate = phosphoenolpyruvate + H2O [RHEA:10164]
Step 5 of 5: pyruvate kinase (EC 2.7.1.40). Genes: pyk (E2493_01595, A0A4Y8ZX50)
  pyruvate + ATP = phosphoenolpyruvate + ADP + H(+) [RHEA:18157]

Not placed at a step:
Other members. Genes: E2493_04840 (A0A4Y8ZXG8)
